One subsystem of 2315334.3 (emmamglass/ProbioticsAndWomensHealth), a genome-scale metabolic model of Helicobacter burdigaliensis: 14 reactions and 16 genes.
The model file names no subsystems; reactions are grouped by the subsystem or pathway that their identifiers have in BiGG, VMH, KEGG or MetaCyc, so a group may be only a fragment of its pathway.
The model names genes by KEGG entries, such as cje:Cj0016. These are probably homologs, not this organism's own genes.

- 2-amino-4-oxo-4,7-dihydro-3H-pyrrolo[2,3-d]pyrimidine-5-carboxylate + ATP + NH3 -> 7-Cyano-7-deazaguanine + H2O + ADP + Phosphate + H+ in the cytosol. 7-carboxy-7-carbaguanine:ammonia ligase (ADP-forming) (EC 6.3.4.20), encoded by cje:Cj0016.
- H2O + GTP -> 8-amino-2,12,12-trihydroxy-4,4a,5a,6,9,10,11,11a,12,12a-decahydro-[1,3,2]dioxaphosphinino[4',5':5,6]pyrano[3,2-g]pteridine 2-oxide + PPi + H+ in the cytosol. Molybdenum Cofactor Biosynthesis Protein 1 (EC 4.1.99.18), encoded by mbak:MSBR3_3393 or had:CDV25_06855 or dori:FH5T_16910 or pof:GS400_07935.
- L-Glutamine + Chorismate <-> ADC + L-Glutamate in the cytosol. Aminodeoxychorismate Synthase (EC 2.6.1.85), encoded by ccol:BN865_12160c or chw:A2J15_002505.
- Dihydropteroate + ATP + L-Glutamate -> Dihydrofolate + ADP + Phosphate + H+ in the cytosol. 7,8-dihydrofolate synthetase (EC 6.3.2.12, 6.3.2.17), encoded by had:CDV25_03560.
- ADC -> ABEE + Pyruvate + H+ in the cytosol. Aminodeoxychorismate Lyase (EC 4.1.3.38), encoded by ccol:BN865_12160c.
- 2-Amino-4-hydroxy-6-hydroxymethyl-7-8-dihydropteridinediphosphate + ABEE -> PPi + Dihydropteroate in the cytosol. (2-amino-4-hydroxy-7,8-dihydropteridin-6-yl)methyl-diphosphate:4-aminobenzoate 2-amino-4-hydroxydihydropteridine-6-methenyltransferase (EC 2.5.1.15), encoded by had:CDV25_01965.
- ABEE + 6-hydroxymethyl dihydropterin <-> H2O + Dihydropteroate in the cytosol. 2-Amino-4-hydroxy-6-hydroxymethyl-7,8-dihydropteridine:4- (EC 2.5.1.15), encoded by had:CDV25_01965.
- H2O + GTP -> Formamidopyrimidine nucleoside triphosphate + H+ in the cytosol. Gtp 8,9-Hydrolase (EC 3.5.4.16), encoded by had:CDV25_09750 or had:CDV25_02945 or wsu:WS2117.
- H2O + Formamidopyrimidine nucleoside triphosphate <-> 2,5-Diaminopyrimidine nucleoside triphosphate + Formate + H+ in the cytosol. Formamidopyrimidine Nucleoside Triphosphate Amidohydrolase (EC 3.5.4.16), encoded by had:CDV25_09750 or had:CDV25_02945 or wsu:WS2117.
- 2,5-Diaminopyrimidine nucleoside triphosphate <-> 2,5-Diamino-6-(5'-triphosphoryl-3',4'-trihydroxy-2'-oxopentyl)- amino-4-oxopyrimidine in the cytosol. 2,5-Diaminopyrimidine Nucleoside Triphosphate Mutase (EC 3.5.4.16), encoded by had:CDV25_09750 or had:CDV25_02945 or wsu:WS2117.
- 2,5-Diamino-6-(5'-triphosphoryl-3',4'-trihydroxy-2'-oxopentyl)- amino-4-oxopyrimidine -> H2O + 7,8-Dihydroneopterin 3'-triphosphate in the cytosol. 2-Amino-4-Hydroxy-6-(Erythro-1,2,3-Trihydroxypropyl) Dihydropteridine Triphosphate Hydrolase (EC 3.5.4.16), encoded by had:CDV25_09750 or had:CDV25_02945 or wsu:WS2117.
- 7,8-Dihydroneopterin 3'-triphosphate + 3 H2O -> 3 Phosphate + 2 H+ + Dihydroneopterin in the cytosol. 2-Amino-4-Hydroxy-6-(Erythro-1,2,3-Trihydroxypropyl) Dihydropteridine Triphosphate Phosphohydrolase (Alkaline Optimum) (EC 3.1.3.1), encoded by llm:llmg_1854 or pmo:Pmob_1448.
- Dihydroneopterin <-> Glycolaldehyde + 6-hydroxymethyl dihydropterin in the cytosol. Dihydroneopterin Aldolase (EC 4.1.2.25), encoded by had:CDV25_06675.
- ATP + 6-hydroxymethyl dihydropterin <-> AMP + 2 H+ + 2-Amino-4-hydroxy-6-hydroxymethyl-7-8-dihydropteridinediphosphate in the cytosol. 2-amino-4-hydroxy-6-hydroxymethyldihydropteridine diphosphokinase (EC 2.7.6.3), encoded by had:CDV25_05245.

Subsystem: Folate biosynthesis